Phosphonate and phosphinate metabolism - Ancylobacter novellus
KEGG pathway sno00440
Organism: Ancylobacter novellus (Prokaryotes > Bacteria > Alphaproteobacteria > Ancylobacter)
Derived from the reference map by orthology, which does not show that the pathway is active here.
Class: Metabolism > Metabolism of other amino acids

Reactions:
* Phosphonoacetaldehyde => Acetaldehyde. Phosphonoacetaldehyde + H2O <=> Acetaldehyde + Orthophosphate (R00747, EC 3.11.1.1). Catalysed by phosphonoacetaldehyde hydrolase: Snov_4455.
* Methylphosphonate => alpha-D-Ribose 1-methylphosphonate 5-triphosphate. ATP + Methylphosphonate <=> alpha-D-Ribose 1-methylphosphonate 5-triphosphate + Adenine (R10185, EC 2.7.8.37). Catalysed by alpha-D-ribose 1-methylphosphonate 5-triphosphate synthase subunit PhnL: Snov_2503; alpha-D-ribose 1-methylphosphonate 5-triphosphate synthase subunit PhnI: Snov_2506; alpha-D-ribose 1-methylphosphonate 5-triphosphate synthase subunit PhnH: Snov_2507; alpha-D-ribose 1-methylphosphonate 5-triphosphate synthase subunit PhnG: Snov_2508.
* alpha-D-Ribose 1-methylphosphonate 5-triphosphate => alpha-D-Ribose 1-methylphosphonate 5-phosphate. alpha-D-Ribose 1-methylphosphonate 5-triphosphate + H2O <=> alpha-D-Ribose 1-methylphosphonate 5-phosphate + Diphosphate (R10186, EC 3.6.1.63). Catalysed by alpha-D-ribose 1-methylphosphonate 5-triphosphate diphosphatase: Snov_1000, Snov_2502, Snov_3936.
* alpha-D-Ribose 1-methylphosphonate 5-phosphate => Methane + alpha-D-Ribose 1,2-cyclic phosphate 5-phosphate. alpha-D-Ribose 1-methylphosphonate 5-phosphate + S-Adenosyl-L-methionine + Reduced acceptor <=> alpha-D-Ribose 1,2-cyclic phosphate 5-phosphate + Methane + L-Methionine + 5'-Deoxyadenosine + Acceptor (R10204, EC 4.7.1.1). Catalysed by alpha-D-ribose 1-methylphosphonate 5-phosphate C-P lyase: Snov_2505.
* alpha-D-Ribose 1,2-cyclic phosphate 5-phosphate => D-Ribose 1,5-bisphosphate. alpha-D-Ribose 1,2-cyclic phosphate 5-phosphate + H2O <=> D-Ribose 1,5-bisphosphate (R10205, EC 3.1.4.55). Catalysed by phosphoribosyl 1,2-cyclic phosphate phosphodiesterase: Snov_1774.
* N-Monomethyl-2-aminoethylphosphonate => Phosphonoacetaldehyde. N-Monomethyl-2-aminoethylphosphonate + Oxygen + H2O <=> Phosphonoacetaldehyde + Methylamine + Hydrogen peroxide (R13384, EC 1.5.3.27). Catalysed by 2-(methylaminoethyl)phosphonate oxidase: Snov_4454.
* 2-Aminoethylphosphonate => Phosphonoacetaldehyde. 2-Aminoethylphosphonate + Oxygen + H2O <=> Phosphonoacetaldehyde + Ammonia + Hydrogen peroxide (R13389, EC 1.5.3.27). Catalysed by 2-(methylaminoethyl)phosphonate oxidase: Snov_4454.
